N(7)-methylguanine-tRNA biosynthesis in Piromyces finnis

Class: tRNA modification. Proteins placed by automatic annotation (unreviewed entries).

Member: tRNA (guanine(46)-N(7))-methyltransferase (EC 2.1.1.33). Genes: TRM8 (BCR36DRAFT_357029, A0A1Y1V4U1)
  guanosine(46) in tRNA + S-adenosyl-L-methionine = N(7)-methylguanosine(46) in tRNA + S-adenosyl-L-homocysteine [RHEA:42708]
Other members. Genes: BCR36DRAFT_344225 (A0A1Y1VJ58)
